# Xylene degradation - Microterricola viridarii
KEGG pathway mvd00622
Organism: Microterricola viridarii (Prokaryotes > Bacteria > Actinomycetota > Microterricola)
Genes are placed on KEGG's reference pathway by orthology. The organism may not use every step.
Class: Metabolism > Xenobiotics biodegradation and metabolism

## Reactions
- 2-Hydroxy-2,4-pentadienoate => 4-Hydroxy-2-oxopentanoate. 2-Hydroxy-2,4-pentadienoate + H2O <=> 4-Hydroxy-2-oxopentanoate (R02601, EC 4.2.1.80). Catalysed by 2-keto-4-pentenoate hydratase: AWU67_16675.
- 4-Hydroxy-2-oxopentanoate => Pyruvate + Acetaldehyde. Acetaldehyde + Pyruvate <=> 4-Hydroxy-2-oxopentanoate (R00750, EC 4.1.3.39). Catalysed by 4-hydroxy 2-oxovalerate aldolase: AWU67_16685.
- Acetaldehyde <=> Acetyl-CoA. Acetaldehyde + CoA + NAD+ <=> Acetyl-CoA + NADH + H+ (R00228, EC 1.2.1.10). Catalysed by acetaldehyde dehydrogenase: AWU67_16680.
- 4-Methylcatechol => 2-Hydroxy-5-methyl-cis,cis-muconic semialdehyde. 4-Methylcatechol + Oxygen <=> 2-Hydroxy-5-methyl-cis,cis-muconic semialdehyde (R05295, EC 1.13.11.2). Catalysed by catechol 2,3-dioxygenase: AWU67_04145, AWU67_16420.
- 2-Hydroxy-5-methyl-cis,cis-muconic semialdehyde => 2-Hydroxy-5-methyl-cis,cis-muconate. 2-Hydroxy-5-methyl-cis,cis-muconic semialdehyde + NAD+ + H2O <=> 2-Hydroxy-5-methyl-cis,cis-muconate + NADH + H+ (R05353, EC 1.2.1.85). Catalysed by aminomuconate-semialdehyde/2-hydroxymuconate-6-semialdehyde dehydrogenase: AWU67_16670.
- 2-Oxo-5-methyl-cis-muconate => 2-Hydroxy-cis-hex-2,4-dienoate. 2-Oxo-5-methyl-cis-muconate <=> 2-Hydroxy-cis-hex-2,4-dienoate + CO2 (R05374, EC 4.1.1.77). Catalysed by 2-oxo-3-hexenedioate decarboxylase: AWU67_16690.
- 2,3-Dihydroxytoluene => 2-Hydroxy-6-keto-2,4-heptadienoate. 2,3-Dihydroxytoluene + Oxygen <=> 2-Hydroxy-6-keto-2,4-heptadienoate (R04089, EC 1.13.11.2). Catalysed by catechol 2,3-dioxygenase: AWU67_04145, AWU67_16420.
